One subsystem of Path2Models BMID000000141879, a genome-scale metabolic model of Psychrobacter cryohalolentis (strain K5): 7 reactions and 11 genes.
The model assigns no subsystems; reactions are grouped by the KEGG pathway of their KEGG reaction, so a group may be only a fragment of its pathway. Arrows are two-way because the pipeline did not curate directions.

reaction | equation | compartment | EC | gene rule | PMID
dTDP-6-deoxy-L-talose:NADP+ 4-oxidoreductase | H(+) + dTDP-4-dehydro-6-deoxy-L-mannose(2-) + NADPH <=> NADP(+) + dTDP-6-deoxy-beta-L-mannose | intracellular | 1.1.1.133, 1.1.1.134 | rfbD or MetaCyc_GHE9_651_MONOMER | -
dTDP-4-dehydro-6-deoxy-D-glucose 3,5-epimerase | dTDP-4-dehydro-6-deoxy-L-mannose(2-) <=> dTDP-4-dehydro-6-deoxy-alpha-D-glucose | intracellular | 5.1.3.13 | rfbC or MetaCyc_GHE9_650_MONOMER | -
dTDPglucose 4,6-hydro-lyase | H2O + dTDP-4-dehydro-6-deoxy-alpha-D-glucose <=> dTDP-alpha-D-glucose | intracellular | 4.2.1.46 | rfbB or MetaCyc_GHE9_648_MONOMER | -
dTTP:alpha-D-glucose-1-phosphate thymidylyltransferase | H(+) + diphosphate(3-) + dTDP-alpha-D-glucose <=> H(+) + dTTP(3-) + alpha-D-glucose 1-phosphate(2-) | intracellular | 2.7.7.24, 2.7.7.33 | rfbA or MetaCyc_GHE9_649_MONOMER | -
alpha-D-Glucose 1-phosphate 1,6-phosphomutase | beta-D-glucose 6-phosphate(2-) <=> alpha-D-glucose 1-phosphate(2-) | intracellular | 5.4.2.2, 5.4.2.5 | PCRYO_RS02980 | -
1D-myo-inositol-3-phosphate lyase (isomerizing) | beta-D-glucose 6-phosphate(2-) <=> 1D-myo-inositol 3-phosphate(2-) | intracellular | 5.5.1.4 | - | -
1D-myo-Inositol 3-phosphate phosphohydrolase | H2O + 1D-myo-inositol 3-phosphate(2-) <=> myo-inositol + phosphate | intracellular | 3.1.3.25 | PCRYO_RS01280 or MetaCyc_GHE9_253_MONOMER | -

Genes: PCRYO_RS01280, MetaCyc_GHE9_253_MONOMER, rfbD, MetaCyc_GHE9_651_MONOMER, rfbC, MetaCyc_GHE9_650_MONOMER, rfbB, MetaCyc_GHE9_648_MONOMER, rfbA, MetaCyc_GHE9_649_MONOMER, PCRYO_RS02980

Subsystem: Streptomycin biosynthesis